Organism: Trochodendron aralioides
Source: MapMan bin assignment (PLAZA 5.0)

Genes assigned to this bin (3):
- TAR622G0746
- TAR374G0522
- TAR374G0931

MapMan bin: RNA processing > messenger ribonucleoparticle (mRNP) export > mRNP remodeling > LOS4 helicase-regulatory factor (GLE1)
Identifier: 16.10.3.2
Parent bin: RNA processing > messenger ribonucleoparticle (mRNP) export > mRNP remodeling
